phloridzin biosynthesis

Organism: Zea mays NC350
Source: MaizeGDB_E2P2_NC350 E2P2 pathway table (computationally predicted pathway/genome database)

Reaction steps:
1. (E)-4-coumaroyl-CoA + NADPH + H+ => dihydro-4-coumaroyl-CoA + NADP+ (EC 1.3.1.117; RXN-11467)
   no enzyme is linked to this step in the database
2. dihydro-4-coumaroyl-CoA + 3 malonyl-CoA + 3 H+ => phloretin + 4 coenzyme A + 3 CO2 (EC 2.3.1.74; RXN-11468)
   enzyme: chalcone synthase, encoded by Zm00036ab047090, Zm00036ab116620, Zm00036ab203530, Zm00036ab226780
3. UDP-α-D-glucose + phloretin => phlorizin + UDP (EC 2.4.1.357; RXN-11465)
   no enzyme is linked to this step in the database

Genes (4): Zm00036ab047090, Zm00036ab116620, Zm00036ab203530, Zm00036ab226780

Identifier: PWY-6515
Pathway class: Flavonoid Biosynthesis
Expected taxonomic range: Viridiplantae
Expected taxonomic range: Viridiplantae
References: PMID 20356611, 20410591

Summary (from the reference record of this pathway):
phlorizin is a phenylproponoid derivative also known as phloretin 2-beta glucoside, it is a dihydrochalcone and the structure closely resembles the precursors chalcones [PMID 20356611]. phlorizin was first discovered in 1835 as a bitter tasting compound in barks of apple trees. Its distribution in the plant kingdom seems more widely present in the Malus species. Tissue distribution of the compound differs considerably; in Malus pumila and Lithocarpus polystachyus it mainly exists in fruits, in Malus hupehensis it is found in the stem and root barks, young leaves and fruits. The root bark contained more of it than the stem bark [PMID 20410591]. In Malus domestica, 90% of the soluble phenolics in the leaves is that of the dihydrochalcone phlorizin. This compound has been used for medicinal properties for a long time, modern medicine uses it in the control of blood sugar levels, protective agent to the heart from scavenging oxygen free radicals and antioxidant injuries. Studies have also shown that phlorizin has estrogenic and antiestrogenic activities [PMID 20410591]. Dihydrochalcones are related to flavonoids but very less is known about their biosynthetic route, some enzymes have been cloned and it seems to depend on the presence of a dehydrogenase that can convert the substrate p-dihydrocoumaroyl-CoA from 4-coumaroyl-CoA. No phlorizin biosynthesis occurs in Pyrus communis which is a closely related species of apples. This is due to the absence of the enzyme capable of catalyzing the first step of the biosynthesis namely the formation of p-dihydrocoumaroyl-CoA from 4-coumaroyl-CoA.
